Organism: Mus musculus (translated from human by orthology)
Evidence: text mining, prediction, high-throughput screens or automatic expansion of pathway diagrams; not curated as such by hand

Text-mined or predicted regulation:
1. Signalling regulators without a cited paper, each acts on [this gene product]: Src [Li2012]
2. E2f4 (Transcription factor E2F4) regulates transcription of [this gene product] [HTRIdb, PAZAR, DoRothEA confidence D; PMID 17531812]
3. Foxa1 (Hepatocyte nuclear factor 3-alpha) regulates transcription of [this gene product] [PAZAR, DoRothEA confidence D; PMID 21572391]
4. Transcription factors without a cited paper, each regulates transcription of [this gene product]: Bach2, Bcl6, Bhlhe40, Crem, Elf3, Epas1, Fli1, Foxp1, Gata1, Gtf2b, Hhex, Hnf4g, Irf1, Lyl1, Meis1, Nr4a1, Runx3, Smad1, Stat5a, Tbx21, Tcf3, Terf1, Terf2, Tfap4, Yy1, Zfp384 [ReMap, DoRothEA confidence D]; Batf, Ikzf1, Rbpj, Runx1 [ARACNe-GTEx, ReMap, DoRothEA confidence C]; Bcl11a, Erg, Irf4, Nfe2, Spib [HOCOMOCO, ReMap, DoRothEA confidence C]; Cebpa, Hnf4a [PAZAR, ReMap, DoRothEA confidence B]; Ctcf, Ets1, Fos, Tfap2c, Vdr [PAZAR, DoRothEA confidence D]; Ebf1, Pax5 [ENCODE-distal, ReMap, DoRothEA confidence D]; Ep300, Tbp, Znf143 [ENCODE-distal]; Mef2a [JASPAR, ReMap, DoRothEA confidence C]; Spi1 [ARACNe-GTEx, ENCODE-distal, ReMap, DoRothEA confidence C]; Stat1 [ARACNe-GTEx, PAZAR, ReMap, DoRothEA confidence B]; Tal1 [HOCOMOCO, PAZAR, DoRothEA confidence C]
5. Phosphorylation at Tyr460 by Src [Li2012]; Syk [Li2012]

Target: Pik3ap1
Identifier: Q9EQ32
Protein name: Phosphoinositide 3-kinase adapter protein 1